L-homocysteine biosynthesis in Paenibacillus typhae

Class: Amino-acid biosynthesis. Proteins placed by automatic annotation (unreviewed entries).

Sub-pathway: L-homocysteine from S-adenosyl-L-homocysteine
Step 1 of 1: adenosylhomocysteinase (EC 3.13.2.1). Genes: ahcY (SAMN05216192_10330, A0A1G8HUE7)
  S-adenosyl-L-homocysteine + H2O = L-homocysteine + adenosine [RHEA:21708]
